# RNA biosynthesis > transcriptional regulation > transcription factor (BBR/BPC)

Organism: Quercus lobata
Source: MapMan bin assignment (PLAZA 5.0)

Genes assigned to this bin (7):
LOC115962587, BPC6, LOC115964180, BPC7, LOC115968522, LOC115951022, LOC115981902

Identifier: 15.5.32
Parent bin: RNA biosynthesis > transcriptional regulation
